Pentose phosphate pathway - Novosphingobium ginsenosidimutans
KEGG pathway ngf00030
Organism: Novosphingobium ginsenosidimutans (Prokaryotes > Bacteria > Alphaproteobacteria > Novosphingobium)
Projected from a reference pathway through KEGG orthologs, so not all of it need apply to this organism.
Class: Metabolism > Carbohydrate metabolism

[Pentose phosphate pathway, non-oxidative phase, fructose-6P => ribose-5P (module M00007, complete in this genome)]
1) D-Fructose 6-phosphate + D-Glyceraldehyde 3-phosphate <=> D-Erythrose 4-phosphate + D-Xylulose 5-phosphate (R01067, EC 2.2.1.1). Catalysed by transketolase: tkt (FRF71_12560).
2) D-Erythrose 4-phosphate + D-Fructose 6-phosphate <=> Sedoheptulose 7-phosphate + D-Glyceraldehyde 3-phosphate. Sedoheptulose 7-phosphate + D-Glyceraldehyde 3-phosphate <=> D-Erythrose 4-phosphate + D-Fructose 6-phosphate (R08575, EC 2.2.1.2). Catalysed by transaldolase: fsa (FRF71_14520).
3) Sedoheptulose 7-phosphate + D-Glyceraldehyde 3-phosphate <=> D-Ribose 5-phosphate + D-Xylulose 5-phosphate (R01641, EC 2.2.1.1). Catalysed by transketolase: tkt.
4) D-Xylulose 5-phosphate <=> D-Ribulose 5-phosphate. D-Ribulose 5-phosphate <=> D-Xylulose 5-phosphate (R01529, EC 5.1.3.1). Catalysed by ribulose-phosphate 3-epimerase: FRF71_04990.
5) D-Ribulose 5-phosphate <=> D-Ribose 5-phosphate. D-Ribose 5-phosphate <=> D-Ribulose 5-phosphate (R01056, EC 5.3.1.6). Catalysed by ribose 5-phosphate isomerase B: rpiB (FRF71_14090).

[Entner-Doudoroff pathway, glucose-6P => glyceraldehyde-3P + pyruvate (module M00008, complete in this genome)]
1) beta-D-Glucose 6-phosphate => D-Glucono-1,5-lactone 6-phosphate. beta-D-Glucose 6-phosphate + NADP+ <=> D-Glucono-1,5-lactone 6-phosphate + NADPH + H+ (R02736, EC 1.1.1.363, 1.1.1.49). Catalysed by glucose-6-phosphate 1-dehydrogenase: zwf (FRF71_03560).
2) D-Glucono-1,5-lactone 6-phosphate => 6-Phospho-D-gluconate. D-Glucono-1,5-lactone 6-phosphate + H2O <=> 6-Phospho-D-gluconate (R02035, EC 3.1.1.31). Catalysed by 6-phosphogluconolactonase: FRF71_04255.
3) 6-Phospho-D-gluconate => 2-Dehydro-3-deoxy-6-phospho-D-gluconate. 6-Phospho-D-gluconate <=> 2-Dehydro-3-deoxy-6-phospho-D-gluconate + H2O (R02036, EC 4.2.1.12). Catalysed by phosphogluconate dehydratase: FRF71_03555.
4) 2-Dehydro-3-deoxy-6-phospho-D-gluconate <=> D-Glyceraldehyde 3-phosphate + Pyruvate (R05605, EC 4.1.2.14). Catalysed by 2-dehydro-3-deoxyphosphogluconate aldolase / (4S)-4-hydroxy-2-oxoglutarate aldolase: eda (FRF71_03545).

[Pentose phosphate pathway (Pentose phosphate cycle) (module M00004, partly present)]
1) beta-D-Glucose 6-phosphate => D-Glucono-1,5-lactone 6-phosphate. Reaction R02736 (zwf), as in step 1 of module M00008. Alternatively: beta-D-Glucose 6-phosphate + NAD+ <=> D-Glucono-1,5-lactone 6-phosphate + NADH + H+ (R10907, EC 1.1.1.363). Catalysed by glucose-6-phosphate 1-dehydrogenase: zwf.
2) D-Glucono-1,5-lactone 6-phosphate => 6-Phospho-D-gluconate. Reaction R02035 (FRF71_04255), as in step 2 of module M00008.
3) 6-Phospho-D-gluconate => D-Ribulose 5-phosphate. Reaction R01528 or R10221. No gene is listed for this step.
4) D-Ribulose 5-phosphate <=> D-Xylulose 5-phosphate. Reaction R01529 (FRF71_04990), as in step 4 of module M00007.
5) From the product of step 3: D-Ribulose 5-phosphate <=> D-Ribose 5-phosphate. Reaction R01056 (rpiB), as in step 5 of module M00007.
6) D-Ribose 5-phosphate + D-Xylulose 5-phosphate <=> Sedoheptulose 7-phosphate + D-Glyceraldehyde 3-phosphate. Reaction R01641 (tkt), as in step 3 of module M00007.
7) Sedoheptulose 7-phosphate + D-Glyceraldehyde 3-phosphate <=> D-Erythrose 4-phosphate + D-Fructose 6-phosphate. Reaction R08575 (fsa), as in step 2 of module M00007.
8) D-Erythrose 4-phosphate + D-Xylulose 5-phosphate <=> D-Fructose 6-phosphate + D-Glyceraldehyde 3-phosphate. Reaction R01067 (tkt), as in step 1 of module M00007.
9) D-Fructose 6-phosphate <=> alpha-D-Glucose 6-phosphate. alpha-D-Glucose 6-phosphate <=> D-Fructose 6-phosphate (R13199, EC 5.3.1.9). Catalysed by glucose-6-phosphate isomerase: FRF71_11380.
10) alpha-D-Glucose 6-phosphate <=> beta-D-Glucose 6-phosphate (R02739, EC 5.3.1.9). Catalysed by glucose-6-phosphate isomerase: FRF71_11380.

[Further reactions]
* D-Fructose 1,6-bisphosphate <=> D-Glyceraldehyde 3-phosphate. D-Fructose 1,6-bisphosphate <=> Glycerone phosphate + D-Glyceraldehyde 3-phosphate (R01068, EC 4.1.2.13). Catalysed by fructose-bisphosphate aldolase, class I: FRF71_12575.
* D-Ribose 5-phosphate <=> 5-Phospho-alpha-D-ribose 1-diphosphate. ATP + D-Ribose 5-phosphate <=> AMP + 5-Phospho-alpha-D-ribose 1-diphosphate (R01049, EC 2.7.6.1). Catalysed by ribose-phosphate pyrophosphokinase: FRF71_06920.
* D-Fructose 1,6-bisphosphate => D-Fructose 6-phosphate. D-Fructose 1,6-bisphosphate + H2O <=> D-Fructose 6-phosphate + Orthophosphate (R00762, EC 3.1.3.11). Catalysed by fructose-1,6-bisphosphatase II / sedoheptulose-1,7-bisphosphatase: glpX (FRF71_06915).
* alpha-D-Glucose 6-phosphate <=> beta-D-Fructose 6-phosphate (R02740, EC 5.3.1.9). Catalysed by glucose-6-phosphate isomerase: FRF71_11380.
* D-Glycerate => 2-Phospho-D-glycerate. D-Glycerate + ATP <=> 2-Phospho-D-glycerate + ADP (R08572, EC 2.7.1.165). Catalysed by glycerate 2-kinase: FRF71_10135.
* beta-D-Glucose <=> D-Glucono-1,5-lactone. beta-D-Glucose + NAD+ <=> D-Glucono-1,5-lactone + NADH + H+ (R01520, EC 1.1.1.47). Catalysed by glucose 1-dehydrogenase: FRF71_07035.
* beta-D-Glucose <=> D-Glucono-1,5-lactone. beta-D-Glucose + NADP+ <=> D-Glucono-1,5-lactone + NADPH + H+ (R01521, EC 1.1.1.47). Catalysed by glucose 1-dehydrogenase: FRF71_07035.

[Modules complete in this genome]
* PRPP biosynthesis, ribose-5P => PRPP (M00005)
* Pentose phosphate pathway, non-oxidative phase, fructose-6P => ribose-5P (M00007)
* Entner-Doudoroff pathway, glucose-6P => glyceraldehyde-3P + pyruvate (M00008)
